Riboflavin/FAD biosynthesis in Ruegeria pomeroyi DSS-3

Genome GCF_000011965.2 (Alphaproteobacteria); 7 of 12 orthologous groups present.

- ribA, GTP cyclohydrolase II (COG0807; EC 3.5.4.25): SPO_RS08955 (WP_011047495.1, 373 aa), SPO_RS17350 (WP_011049110.1, 363 aa)
- RibD1, Diaminohydroxyphosphoribosylaminopyrimidine deaminase (COG0117; EC 3.5.4.26): SPO_RS08925 (WP_044028172.1, 356 aa)
- RibD2, 5-amino-6-(5-phosphoribosylamino)uracil reductase (COG1985; EC 1.1.1.193): SPO_RS08925 (WP_044028172.1, 356 aa)
- RibB, 3,4-dihydroxy-2-butanone 4-phosphate synthase (COG0108; EC 4.1.99.12): SPO_RS08955 (WP_011047495.1, 373 aa)
- RibE, 6,7-dimethyl-8-ribityllumazine synthase (COG0054; EC 2.5.1.78): SPO_RS01365 (WP_011046030.1, 146 aa), SPO_RS08960 (WP_011047496.1, 183 aa)
- RibC, Riboflavin synthase (COG0307; EC 2.5.1.9): SPO_RS08945 (WP_011047493.1, 195 aa)
- RibF1, FAD synthase (COG0196; EC 2.7.7.2): SPO_RS15980 (WP_011048844.1, 310 aa)
Not found in this genome: gch3 (COG2429), ArfB (COG1402), RibCA (COG1731), RifK (COG1339), RibL (COG0615)
